Hypertrophic cardiomyopathy - Mus pahari (shrew mouse)
KEGG pathway mpah05410
Organism: Mus pahari (shrew mouse) (Eukaryotes > Animals > Mammals > Rodents)
Projected from a reference pathway through KEGG orthologs, so not all of it need apply to this organism.
Class: Human Diseases > Cardiovascular disease

Hypertrophic cardiomyopathy (HCM) is a primary myocardial disorder with an autosomal dominant pattern of inheritance that is characterized by hypertrophy of the left ventricles with histological features of myocyte hypertrophy, myfibrillar disarray, and interstitial fibrosis. HCM is one of the most common inherited cardiac disorders, with a prevalence in young adults of 1 in 500. Hundreds of mutations in the genes that encode protein constituents of the sarcomere have been identified in HCM. These mutations increase the Ca2+ sensitivity of cardiac myofilaments. Increased myofilament Ca2+ sensitivity is expected to increase the ATP utilization by actomyosin at submaximal Ca2+ concentrations, which might cause an imbalance in energy supply and demand in the heart under severe stress. The inefficient use of ATP suggests that an inability to maintain normal ATP levels could be the central abnormality. This theory might be supported by the discovery of the role of a mutant PRKAG2 gene in HCM, which in active form acts as a central sensing mechanism protecting cells from depletion of ATP supplies. The increase in the myfilament Ca2+ sensitivity well account for the diastolic dysfunction of model animals as well as human patients of HCM. It has been widely proposed that left ventricular hypertrophy is not a primary manifestation but develops as compensatory response to sarcomere dysfunction.

[Interactions and regulation (reference wiring, genes placed by orthology)]
* Lama1/Lama2 binds Dag1.
* Dag1 binds Dag1.
* Dag1 binds Dmd.
* Dmd binds Actb/Actg1.
* Itgb1 group (Itgb1, Itgb3, Itgb4, Itgb5, Itgb6, Itgb7, Itgb8) binds Actb/Actg1.
* Sspn binds the complex of Sgcd + Sgcg/Sgcz + Sgcb + Sgca/Sgce.
* Dtna binds the complex of Snta1/Sntb1/Sntb2 + Nos1 + Dmd.
* Cav3 binds Nos1.
* Tnnc1 binds Tnni3 and Tnnt2.
* Tnnt2 binds Tnni3 and Tpm1/Tpm2/Tpm3.
* Tnni3 binds Actc1.
* Actc1 binds Tpm1/Tpm2/Tpm3 and Myh7/Myh6.
* Myh7/Myh6 binds Myl3 and Myl2.
* Mybpc3 binds Myh7/Myh6.

[Genes]
* Ace (110331687): angiotensin-converting enzyme isoform X1 [K01283; EC 3.4.15.1]
* 110332456: angiotensin-converting enzyme-like [K01283; EC 3.4.15.1]
* Tnf (110335791): tumor necrosis factor isoform X1 [K03156]
* Cacna1c (110317086): voltage-dependent L-type calcium channel subunit alpha-1C isoform X1 [K04850]
* Cacna1d (110325961): voltage-dependent L-type calcium channel subunit alpha-1D isoform X1 [K04851]
* Cacna1f (110313596): voltage-dependent L-type calcium channel subunit alpha-1F isoform X1 [K04853]
* Cacna1s (110322010): voltage-dependent L-type calcium channel subunit alpha-1S [K04857]
* Cacna2d1 (110316372): voltage-dependent calcium channel subunit alpha-2/delta-1 isoform X1 [K04858]
* Cacna2d2 (110327210): voltage-dependent calcium channel subunit alpha-2/delta-2 isoform X1 [K04859]
* Cacna2d3 (110325173): voltage-dependent calcium channel subunit alpha-2/delta-3 [K04860]
* Cacna2d4 (110316341): voltage-dependent calcium channel subunit alpha-2/delta-4 isoform X1 [K04861]
* Cacnb1 (110332782): voltage-dependent L-type calcium channel subunit beta-1 isoform X1 [K04862]
* Cacnb2 (110318390): voltage-dependent L-type calcium channel subunit beta-2 isoform X1 [K04863]
* Cacnb3 (110334476): voltage-dependent L-type calcium channel subunit beta-3 isoform X1 [K04864]
* Cacnb4 (110317586): voltage-dependent L-type calcium channel subunit beta-4 isoform X1 [K04865]
* Cacng1 (110332646): voltage-dependent calcium channel gamma-1 subunit [K04866]
* Cacng2 (110334833): voltage-dependent calcium channel gamma-2 subunit [K04867]
* Cacng3 (110328680): voltage-dependent calcium channel gamma-3 subunit [K04868]
* Cacng4 (110331734): voltage-dependent calcium channel gamma-4 subunit [K04869]
* Cacng5 (110332156): voltage-dependent calcium channel gamma-5 subunit [K04870]
* Cacng6 (110337070): voltage-dependent calcium channel gamma-6 subunit isoform X1 [K04871]
* Cacng7 (110336489): voltage-dependent calcium channel gamma-7 subunit [K04872]
* Cacng8 (110336849): voltage-dependent calcium channel gamma-8 subunit [K04873]
* Ryr2 (110334252): ryanodine receptor 2 [K04962]
* Il6 (110317140): interleukin-6 [K05405]
* Igf1 (110326668): insulin-like growth factor I isoform X1 [K05459]
* Lama1 (110335407): laminin subunit alpha-1 [K05637]
* Lama2 (110337991): laminin subunit alpha-2 [K05637]
* Actb (110313074): actin, cytoplasmic 1 [K05692]
* Actg1 (110331106): actin, cytoplasmic 2 [K05692]
* Itgb1 (110337225): integrin beta-1 isoform X1 [K05719]
* Slc8a3 (110324185): sodium/calcium exchanger 3 isoform X1 [K05849]
* Slc8a1 (110336146): sodium/calcium exchanger 1 isoform X1 [K05849]
* Slc8a2 (110336599): sodium/calcium exchanger 2 [K05849]
* Atp2a2 (110313023): sarcoplasmic/endoplasmic reticulum calcium ATPase 2 isoform X1 [K05853; EC 7.2.2.10]
* Atp2a3 (110331248): sarcoplasmic/endoplasmic reticulum calcium ATPase 3 isoform X1 [K05853; EC 7.2.2.10]
* Atp2a1 (110338394): sarcoplasmic/endoplasmic reticulum calcium ATPase 1 isoform X1 [K05853; EC 7.2.2.10]
* Tnnc1 (110325628): troponin C, slow skeletal and cardiac muscles [K05865]
* Dag1 (110327199): dystroglycan 1 [K06265]
* Itga2b (110331902): integrin alpha-IIb [K06476]
* Itga1 (110328853): integrin alpha-1 [K06480]
* Itga2 (110329030): integrin alpha-2 [K06481]
* Itga3 (110331582): integrin alpha-3 isoform X1 [K06482]
* Itga4 (110317910): integrin alpha-4 [K06483]
* Itga5 (110334621): integrin alpha-5 isoform X1 [K06484]
* Itga6 (110317477): integrin alpha-6 isoform X1 [K06485]
* Itgav (110318229): integrin alpha-V isoform X1 [K06487]
* Itgb3 (110331915): integrin beta-3 [K06493]
* Itgb4 (110332769): integrin beta-4 isoform X1 [K06525]
* Itga7 (110326220): integrin alpha-7 isoform X1 [K06583]
* Itga8 (110317810): integrin alpha-8 isoform X1 [K06584]
* Itga9 (110327901): integrin alpha-9 isoform X1 [K06585]
* Itga10 (110320586): integrin alpha-10 isoform X1 [K06586]
* Itga11 (110327315): integrin alpha-11 [K06587]
* Itgb5 (110329345): integrin beta-5 isoform X1 [K06588]
* Itgb6 (110319095): integrin beta-6 [K06589]
* Itgb7 (110334491): integrin beta-7 [K06590]
* Itgb8 (110324417): integrin beta-8 isoform X1 [K06591]
* Prkaa2 (110323060): 5'-AMP-activated protein kinase catalytic subunit alpha-2 isoform X1 [K07198; EC 2.7.11.31]
* Prkaa1 (110328784): 5'-AMP-activated protein kinase catalytic subunit alpha-1 isoform X1 [K07198; EC 2.7.11.31]
* Prkab1 (110312867): 5'-AMP-activated protein kinase subunit beta-1 [K07199]
* Prkab2 (110320445): 5'-AMP-activated protein kinase subunit beta-2 [K07199]
* Prkag2 (110315523): 5'-AMP-activated protein kinase subunit gamma-2 isoform X1 [K07200]
* Prkag3 (110322106): 5'-AMP-activated protein kinase subunit gamma-3 isoform X1 [K07200]
* Prkag1 (110334696): 5'-AMP-activated protein kinase subunit gamma-1 isoform X1 [K07200]
* Des (110322655): desmin [K07610]
* Tpm3 (110320701): tropomyosin alpha-3 chain isoform X1 [K09290]
* Agt (110337308): angiotensinogen [K09821]
* Myl2 (110312960): myosin regulatory light chain 2, ventricular/cardiac muscle isoform [K10351]
* Dmd (110313422): dystrophin [K10366]
* Tpm1 (110328220): tropomyosin alpha-1 chain isoform X1 [K10373]
* Tpm2 (110338987): tropomyosin beta chain isoform X1 [K10374]
* Tnni3 (110336690): troponin I, cardiac muscle [K12044]
* Tnnt2 (110321352): troponin T, cardiac muscle isoform X1 [K12045]
* Actc1 (110317581): actin, alpha cardiac muscle 1 isoform X1 [K12314]
* Sgcd (110331996): delta-sarcoglycan [K12563]
* Sgcg (110325634): gamma-sarcoglycan [K12564]
* Sgca (110332315): alpha-sarcoglycan [K12565]
* Sgcb (110330603): beta-sarcoglycan [K12566]
* Ttn (110317826): titin isoform X1 [K12567; EC 2.7.11.1]
* Mybpc3 (110317766): myosin-binding protein C, cardiac-type [K12568]
* Emd (110313676): emerin [K12569]
* Lmna (110319753): lamin isoform X1 [K12641]
* Myl3 (110328443): myosin light chain 3 [K12749]
* Cav3 (110317056): caveolin-3 [K12959]
* Nos1 (110312876): nitric oxide synthase, brain [K13240; EC 1.14.13.39]
* Tgfb1 (110336543): transforming growth factor beta-1 isoform X1 [K13375]
* Tgfb2 (110321649): transforming growth factor beta-2 isoform X1 [K13376]
* Tgfb3 (110324521): transforming growth factor beta-3 [K13377]
* Edn1 (110334180): endothelin-1 [K16366]
* Myh7 (110325261): myosin-7 [K17751]
* Myh6 (110325318): myosin-6 isoform X1 [K17751]
* Sspn (110317014): sarcospan [K22194]
* Snta1 (110318619): alpha-syntrophin [K24063]
* Sntb1 (110334930): beta-syntrophin [K24064]
* Sntb2 (110337317): beta-syntrophin [K24064]
* Dtna (110333229): dystrobrevin alpha [K26998]
* Sgce (110314504): epsilon-sarcoglycan [K27061]
* Sgcz (110336468): zeta-sarcoglycan [K27062]
